# Vesicle trafficking > post-Golgi trafficking > target membrane fusion > membrane fusion complexes > R-type SNARE longin components > YKT6-group component

Organism: Avicennia marina
Source: MapMan bin assignment (PLAZA 5.0)

Genes assigned to this bin (2):
- MSTRG.10628
- MSTRG.26298

Identifier: 22.3.5.1.5.2
Parent bin: Vesicle trafficking > post-Golgi trafficking > target membrane fusion > membrane fusion complexes > R-type SNARE longin components
